# Polynucleobacter duraquae MWH-MoK4

Carbohydrate-active enzymes of this genome, by CAZy family (locus or protein name [GenBank protein]).
Taxonomy ID: 1835254
Lineage: cellular organisms; Bacteria; Pseudomonadati; Pseudomonadota; Betaproteobacteria; Burkholderiales; Burkholderiaceae; Polynucleobacter
Glycoside Hydrolases (GH) in 7 proteins; GlycosylTransferases (GT) in 38 proteins; Carbohydrate Esterases (CE) in 1 proteins; Carbohydrate-Binding Modules (CBM) in 1 proteins

GH3 (1): CL55_00015110 [AKD25844.1]
GH23 (3): CL55_00019840 [AKD26317.1]; CL55_00003730 [AKD24706.1]; CL55_00007810 [AKD25114.1]
GH33 (1): CL55_00006390 [AKD24972.1]
GH102 (1): CL55_00001510 [AKD24484.1]
GH103 (1): CL55_00015680 [AKD25901.1]
GT2 (12): CL55_00002610 (fragment) [AKD24594.1]; CL55_00003380 [AKD24671.1]; CL55_00014920 [AKD25825.1]; CL55_00017860 [AKD26119.1]; CL55_00006070 [AKD24940.1]; CL55_00005240 [AKD24857.1]; CL55_00003230 [AKD24656.1]; CL55_00009040 [AKD25237.1]; CL55_00003350 [AKD24668.1]; CL55_00003190 [AKD24652.1]; CL55_00020430 [AKD26376.1]; CL55_00005230 [AKD24856.1]
GT4 (6): CL55_00003290 [AKD24662.1]; CL55_00008780 [AKD25211.1]; CL55_00008110 [AKD25144.1]; CL55_00003340 [AKD24667.1]; CL55_00002600 [AKD24593.1]; CL55_00005020 [AKD24835.1]
GT9 (6): CL55_00018020 [AKD26135.1]; CL55_00002660 [AKD24599.1]; CL55_00002720 [AKD24605.1]; CL55_00003200 [AKD24653.1]; CL55_00005220 [AKD24855.1]; CL55_00013180 [AKD25651.1]
GT19 (1): CL55_00013960 [AKD25729.1]
GT28 (1): CL55_00001680 [AKD24501.1]
GT30 (1): CL55_00017780 [AKD26111.1]
GT41 (3): CL55_00007740 [AKD25107.1]; CL55_00004730 [AKD24806.1]; CL55_00001200 [AKD24453.1]
GT51 (2): CL55_00002230 [AKD24556.1]; CL55_00000900 [AKD24423.1]
GT83 (1): CL55_00014900 [AKD25823.1]
GT104 (1): CL55_00015090 [AKD25842.1]
GT119 (2): CL55_00001670 [AKD24500.1]; CL55_00020100 [AKD26343.1]
GT121 (2): CL55_00002590 (fragment) [AKD24592.1]; CL55_00002580 [AKD24591.1]
CE11 (1): CL55_00001750 [AKD24508.1]
CBM50 (1): CL55_00011960 [AKD25529.1]